L-glutamate biosynthesis via GLT pathway in Selaginella moellendorffii

Class: Amino-acid biosynthesis. Proteins placed by automatic annotation (unreviewed entries).

Sub-pathway: L-glutamate from 2-oxoglutarate and L-glutamine (NAD(+) route)
Step 1 of 1: glutamate synthase (NADH) (EC 1.4.1.14). Genes: SELMODRAFT_439142 (D8R2R8), SELMODRAFT_158084 (D8STB8)
  2 L-glutamate + NAD(+) = L-glutamine + 2-oxoglutarate + NADH + H(+) [RHEA:13753]
